A KEGG organism pathway
Organism: Hymenobacter swuensis (Prokaryotes > Bacteria > Bacteroidota > Hymenobacter)
Genes are placed on KEGG's reference pathway by orthology. The organism may not use every step.

Reaction sequence 1 (genes listed for only part of it)
(1) Phosphoenolpyruvate => (2R)-O-Phospho-3-sulfolactate. (2R)-O-Phospho-3-sulfolactate <=> Sulfite + Phosphoenolpyruvate (R07476, EC 4.4.1.19). Catalysed by phosphosulfolactate synthase: Hsw_3670.
(2) (2R)-O-Phospho-3-sulfolactate => (2R)-3-Sulfolactate. (2R)-O-Phospho-3-sulfolactate + H2O <=> (2R)-3-Sulfolactate + Orthophosphate (R05789, EC 3.1.3.71). Catalysed by 2-phosphosulfolactate phosphatase: Hsw_3148.
(3) (2R)-3-Sulfolactate => 3-Sulfopyruvate. (2R)-3-Sulfolactate + NAD+ <=> 3-Sulfopyruvate + NADH + H+ (R07136, EC 1.1.1.337, 1.1.1.37). Catalysed by malate dehydrogenase: Hsw_0857; L-2-hydroxycarboxylate dehydrogenase (NAD+): Hsw_3558.
(4) 3-Sulfopyruvate => Sulfoacetaldehyde. Reaction R05774. No gene is listed for this step.
(5) Sulfoacetaldehyde => Coenzyme M. Reaction R09153. No gene is listed for this step.

Reaction sequence 2 (genes listed for only part of it)
(1) 3-Phospho-D-glycerate => 3-Phosphonooxypyruvate. 3-Phospho-D-glycerate + NAD+ <=> 3-Phosphonooxypyruvate + NADH + H+ (R01513, EC 1.1.1.95). Catalysed by D-3-phosphoglycerate dehydrogenase / 2-oxoglutarate reductase: Hsw_0988, Hsw_2591.
(2) 3-Phosphonooxypyruvate => O-Phospho-L-serine. O-Phospho-L-serine + 2-Oxoglutarate <=> 3-Phosphonooxypyruvate + L-Glutamate (R04173, EC 2.6.1.52). Catalysed by phosphoserine aminotransferase: Hsw_1855.
(3) O-Phospho-L-serine => L-Serine. Reaction R00582. No gene is listed for this step.

Reaction sequence 3 (genes listed for only part of it)
(1) Formaldehyde => Glycerone. Reaction R01440. No gene is listed for this step.
(2) Glycerone => Glycerone phosphate. Reaction R01011. No gene is listed for this step.
(3) Glycerone phosphate <=> D-Fructose 1,6-bisphosphate. D-Fructose 1,6-bisphosphate <=> Glycerone phosphate + D-Glyceraldehyde 3-phosphate (R01068, EC 4.1.2.13). Catalysed by fructose-bisphosphate aldolase, class II: Hsw_0751.
(4) D-Fructose 1,6-bisphosphate => D-Fructose 6-phosphate. D-Fructose 1,6-bisphosphate + H2O <=> D-Fructose 6-phosphate + Orthophosphate (R00762, EC 3.1.3.11). Catalysed by fructose-1,6-bisphosphatase I: Hsw_1551, Hsw_2519.

Further reactions
  Glycine => L-Serine. 5,10-Methylenetetrahydrofolate + Glycine + H2O <=> Tetrahydrofolate + L-Serine (R00945, EC 2.1.2.1). Catalysed by glycine hydroxymethyltransferase: Hsw_4185.
  2-Phospho-D-glycerate <=> Phosphoenolpyruvate. 2-Phospho-D-glycerate <=> Phosphoenolpyruvate + H2O (R00658, EC 4.2.1.11). Catalysed by enolase 1/2/3: Hsw_3574.
  Oxaloacetate => (S)-Malate. (S)-Malate + NAD+ <=> Oxaloacetate + NADH + H+ (R00342, EC 1.1.1.37). Catalysed by malate dehydrogenase: Hsw_0857.
  Coenzyme M 7-mercaptoheptanoylthreonine-phosphate heterodisulfide => Coenzyme B + Coenzyme M. Coenzyme M 7-mercaptoheptanoylthreonine-phosphate heterodisulfide + Dihydromethanophenazine <=> Coenzyme B + Coenzyme M + Methanophenazine (R04540, EC 1.8.98.1). Catalysed by heterodisulfide reductase subunit D: Hsw_4302.
  Acetate <=> Acetyl phosphate. ATP + Acetate <=> ADP + Acetyl phosphate (R00315, EC 2.7.2.1). Catalysed by acetate kinase: Hsw_1076.
  Acetyl phosphate <=> Acetyl-CoA. Acetyl-CoA + Orthophosphate <=> CoA + Acetyl phosphate (R00230, EC 2.3.1.8). Catalysed by phosphate acetyltransferase: Hsw_1079.
  Acetate <=> Acetyl-CoA. ATP + Acetate + CoA <=> AMP + Diphosphate + Acetyl-CoA (R00235, EC 6.2.1.1). Catalysed by acetyl-CoA synthetase: Hsw_1952.
  D-Fructose 6-phosphate => D-Fructose 1,6-bisphosphate. ATP + D-Fructose 6-phosphate <=> ADP + D-Fructose 1,6-bisphosphate (R00756, EC 2.7.1.11). Catalysed by 6-phosphofructokinase 1: Hsw_1675; 6-phosphofructokinase 2: Hsw_0578.
  L-Serine => 5,10-Methylenetetrahydromethanopterin. L-Serine + 5,6,7,8-Tetrahydromethanopterin <=> 5,10-Methylenetetrahydromethanopterin + Glycine + H2O (R09099, EC 2.1.2.1). Catalysed by glycine hydroxymethyltransferase: Hsw_4185.
  2-Phospho-D-glycerate <=> 3-Phospho-D-glycerate (R01518, EC 5.4.2.12). Catalysed by 2,3-bisphosphoglycerate-independent phosphoglycerate mutase: Hsw_0021.
  Formaldehyde => Formate. Formaldehyde + NAD+ + H2O <=> Formate + NADH + H+ (R00604, EC 1.2.1.46). Catalysed by glutathione-independent formaldehyde dehydrogenase: Hsw_2045.

Compounds on the reference map, across all species
CO2; Pyruvate; Acetyl-CoA; Acetate; Oxaloacetate; Glycine; Glyoxylate; Formate; L-Serine; Formaldehyde; Phosphoenolpyruvate; L-Tyrosine; D-Fructose 6-phosphate; Tetrahydrofolate; Glycerone phosphate; D-Glyceraldehyde 3-phosphate; Methanol; 5,10-Methylenetetrahydrofolate; (S)-Malate; Hydroxypyruvate; Glycerone; 3-Phospho-D-glycerate; D-Ribulose 5-phosphate; Methylamine; Acetyl phosphate; D-Xylulose 5-phosphate; CO; D-Glycerate; 2-Oxoadipate; D-Fructose 1,6-bisphosphate; Tyramine; Dimethylamine; Trimethylamine; Sulfoacetaldehyde; 2-Phospho-D-glycerate; Methanofuran; Coenzyme F420; Formylmethanofuran; O-Phospho-L-serine; S-Formylglutathione; N-Methyl-L-glutamate; Reduced coenzyme F420; Trimethylamine N-oxide; 5,6,7,8-Tetrahydromethanopterin; 5-Formyl-5,6,7,8-tetrahydromethanopterin; Methane; 3-Phosphonooxypyruvate; Coenzyme M; 2-(Methylthio)ethanesulfonate; 5,10-Methenyltetrahydromethanopterin; L-Malyl-CoA; 5,10-Methylenetetrahydromethanopterin; 5-Methyl-5,6,7,8-tetrahydromethanopterin; Coenzyme B; 5-Amino-6-(1-D-ribitylamino)uracil; Coenzyme M 7-mercaptoheptanoylthreonine-phosphate heterodisulfide; 3-Sulfopyruvate; D-arabino-Hex-3-ulose 6-phosphate; (2R)-O-Phospho-3-sulfolactate; (2R)-3-Sulfolactate; S-(Hydroxymethyl)glutathione; (R)-(Homo)2-citrate; 2-Oxopimelate; 2-Oxosuberate; 7-Oxoheptanoic acid; 7-Mercaptoheptanoic acid; 7-Mercaptoheptanoylthreonine; (-)-threo-Iso(homo)2-citrate; (R)-(Homo)3-citrate; (-)-threo-Iso(homo)3-citrate; 5-Methyl-H4SPT; Tetrahydrosarcinapterin; Coenzyme F420-3; Coenzyme F420-1; Coenzyme F420-0; 7,8-Didemethyl-8-hydroxy-5-deazariboflavin; (2S)-Lactyl-2-diphospho-5'-guanosine; (2S)-2-Phospholactate; cis-(Homo)2-aconitate; cis-(Homo)3-aconitate; gamma-Glutamyltyramine; (5-Formylfuran-3-yl)methyl phosphate; [5-(Aminomethyl)furan-3-yl]methyl phosphate; [5-(Aminomethyl)furan-3-yl]methyl diphosphate; (4-{4-[2-(gamma-L-Glutamylamino)ethyl]phenoxymethyl}furan-2-yl)methanamine; 5-Amino-5-(4-hydroxybenzyl)-6-(D-ribitylimino)-5,6-dihydrouracil; Dehydro coenzyme F420-0; Enolpyruvoyl-2-diphospho-5'-guanosine

This pathway is Methane metabolism - Hymenobacter swuensis.
KEGG pathway hsw00680
Class: Metabolism > Energy metabolism

Methane is metabolized principally by methanotrophs and methanogens in the global carbon cycle. Methanotrophs consume methane as the only source of carbon, while methanogens produce methane as a metabolic byproduct. Methylotrophs, which are microorganisms that can obtain energy for growth by oxidizing one-carbon compounds, such as methanol and methane, are situated between methanotrophs and methanogens. Methanogens can obtain energy for growth by converting a limited number of substrates to methane under anaerobic conditions. Three types of methanogenic pathways are known: CO2 to methane, methanol to methane, and acetate to methane. Methanogens use 2-mercaptoethanesulfonate (CoM; coenzyme M) as the terminal methyl carrier in methanogenesis and have four enzymes for CoM biosynthesis. Coenzyme B-Coenzyme M heterodisulfide reductase (Hdr), requiring for the final reaction steps of methanogenic pathway, is divided into two types: cytoplasmic HdrABC in most methanogens and membrane-bound HdrED in Methanosarcina species. In methanotrophs and methyltrophs methane is oxidized to form formaldehyde, which is at the diverging point for further oxidation to CO2 for energy source and assimilation for biosynthesis. There are three pathways that convert formaldehyde to C2 or C3 compounds: serine pathway, ribulose monophosphate pathway, and xylulose monophosphate pathway. The first two pathways are found in prokaryotes and the third is found in yeast. As a special case of methylotrophs, various amines can be used as carbon sources in trimethylamine metabolism.

Related pathways
  Glycolysis / Gluconeogenesis; Pentose phosphate pathway; Glycine, serine and threonine metabolism; Lysine biosynthesis; Glyoxylate and dicarboxylate metabolism; Other carbon fixation pathways; Riboflavin metabolism; Folate biosynthesis; Nitrogen metabolism; Sulfur metabolism
